Organism: Dietzia timorensis. Proteins placed by automatic annotation (unreviewed entries).

Sub-pathway: UDP-alpha-D-glucuronate from UDP-alpha-D-glucose
Step 1 of 1: UDP-glucose 6-dehydrogenase (EC 1.1.1.22). Genes: BJL86_2947 (A0A173LQN3)
  UDP-alpha-D-glucose + 2 NAD(+) + H2O = UDP-alpha-D-glucuronate + 2 NADH + 3 H(+) [RHEA:23596]

Pathway: UDP-alpha-D-glucuronate biosynthesis (nucleotide-sugar biosynthesis) in Dietzia timorensis.
